Organism: Paracoccus hibiscisoli. Proteins placed by automatic annotation (unreviewed entries).

Sub-pathway: 3,4-dihydroxybenzoate from 3-dehydroquinate
Step 2 of 2: 3-dehydroshikimate dehydratase (EC 4.2.1.118). Genes: FA740_08950 (A0A4U0QT87)
  3-dehydroshikimate = 3,4-dihydroxybenzoate + H2O [RHEA:24848]

Pathway: 3,4-dihydroxybenzoate biosynthesis (aromatic compound metabolism) in Paracoccus hibiscisoli.
